Organism: Corynebacterium alimapuense. Proteins placed by automatic annotation (unreviewed entries).

Sub-pathway: (S)-tetrahydrodipicolinate from L-aspartate
Step 1 of 4: aspartate kinase (EC 2.7.2.4). Genes: C5L39_07080 (A0A3M8K742)
  L-aspartate + ATP = 4-phospho-L-aspartate + ADP [RHEA:23776]
Step 2 of 4: aspartate-semialdehyde dehydrogenase (EC 1.2.1.11). Genes: asd (C5L39_07075, A0A3M8K7A5)
  L-aspartate 4-semialdehyde + phosphate + NADP(+) = 4-phospho-L-aspartate + NADPH + H(+) [RHEA:24284]
Step 3 of 4: 4-hydroxy-tetrahydrodipicolinate synthase (EC 4.3.3.7). Genes: dapA (C5L39_03050, A0A3M8KA71)
  L-aspartate 4-semialdehyde + pyruvate = (2S,4S)-4-hydroxy-2,3,4,5-tetrahydrodipicolinate + H2O + H(+) [RHEA:34171]
Step 4 of 4: 4-hydroxy-tetrahydrodipicolinate reductase (EC 1.17.1.8). Genes: dapB (C5L39_03060, A0A3M8K867)
  (S)-2,3,4,5-tetrahydrodipicolinate + NAD(+) + H2O = (2S,4S)-4-hydroxy-2,3,4,5-tetrahydrodipicolinate + NADH + H(+) [RHEA:35323]
  (S)-2,3,4,5-tetrahydrodipicolinate + NADP(+) + H2O = (2S,4S)-4-hydroxy-2,3,4,5-tetrahydrodipicolinate + NADPH + H(+) [RHEA:35331]

Sub-pathway: LL-2,6-diaminopimelate from (S)-tetrahydrodipicolinate (succinylase route)
Step 1 of 3: 2,3,4,5-tetrahydropyridine-2,6-dicarboxylate N-succinyltransferase (EC 2.3.1.117). Genes: dapD (C5L39_08165, A0A3M8K6H4)
  (S)-2,3,4,5-tetrahydrodipicolinate + succinyl-CoA + H2O = (S)-2-succinylamino-6-oxoheptanedioate + CoA [RHEA:17325]

Sub-pathway: DL-2,6-diaminopimelate from LL-2,6-diaminopimelate
Step 1 of 1: diaminopimelate epimerase (EC 5.1.1.7). Genes: dapF (C5L39_02920, A0A3M8K976)
  (2S,6S)-2,6-diaminopimelate = meso-2,6-diaminopimelate [RHEA:15393]

Sub-pathway: L-lysine from DL-2,6-diaminopimelate
Step 1 of 1: diaminopimelate decarboxylase (EC 4.1.1.20). Genes: lysA (C5L39_07855, A0A3M8K5E6)
  meso-2,6-diaminopimelate + H(+) = L-lysine + CO2 [RHEA:15101]

Pathway: L-lysine biosynthesis via DAP pathway (amino-acid biosynthesis) in Corynebacterium alimapuense.
